# Tyrosine metabolism - Thermoclostridium stercorarium subsp. stercorarium DSM 8532
KEGG pathway css00350
Organism: Thermoclostridium stercorarium subsp. stercorarium DSM 8532 (Prokaryotes > Bacteria > Clostridia > Thermoclostridium)
The steps and any description are KEGG's general ones. This genome's genes are matched to them by orthology.
Class: Metabolism > Amino acid metabolism

## Reactions
  L-Tyrosine <=> 3-(4-Hydroxyphenyl)pyruvate. L-Tyrosine + 2-Oxoglutarate <=> 3-(4-Hydroxyphenyl)pyruvate + L-Glutamate (R00734, EC 2.6.1.9). Catalysed by histidinol-phosphate aminotransferase: hisC1 (Cst_c02760), hisC2 (Cst_c24810).
  3,4-Dihydroxyphenylethyleneglycol <=> 3,4-Dihydroxymandelaldehyde. 3,4-Dihydroxyphenylethyleneglycol + NAD+ <=> 3,4-Dihydroxymandelaldehyde + NADH + H+ (R04880, EC 1.1.1.1). Catalysed by acetaldehyde dehydrogenase / alcohol dehydrogenase: adhE (Cst_c18840).

## Compounds on the reference map, across all species
Pyruvate; Succinate; L-Tyrosine; Fumarate; Phenol; Acetoacetate; Succinate semialdehyde; 3,4-Dihydroxy-L-phenylalanine; Tyramine; Hydroquinone; Homogentisate; L-Noradrenaline; 2,5-Dihydroxybenzoate; 4-Hydroxyphenylacetate; L-Adrenaline; 4-Coumarate; Dopaquinone; 4-Maleylacetoacetate; 3,5-Diiodo-L-tyrosine; 4-Fumarylacetoacetate; 3,4-Dihydroxyphenylacetate; 3-(4-Hydroxyphenyl)pyruvate; Maleic acid; L-Dopachrome; Thyroxine; Rosmarinate; Maleylpyruvate; N-Methyltyramine; Triiodothyronine; 3-Fumarylpyruvate; 3-Iodo-L-tyrosine; 2-Oxohept-3-enedioate; 4-Chlorophenylacetate; Dopamine; 4-Hydroxyphenylacetaldehyde; (R)-3-(4-Hydroxyphenyl)lactate; 3,4-Dihydroxyphenylacetaldehyde; 3-(3,4-Dihydroxyphenyl)pyruvate; 5-Carboxy-2-oxohept-3-enedioate; 5,6-Dihydroxyindole-2-carboxylate; 5-Carboxymethyl-2-hydroxymuconate; 3-Amino-3-(4-hydroxyphenyl)propanoate; 2-Hydroxy-5-carboxymethylmuconate semialdehyde; 4-(L-Alanin-3-yl)-2-hydroxy-cis,cis-muconate 6-semialdehyde; 5-(L-Alanin-3-yl)-2-hydroxy-cis,cis-muconate 6-semialdehyde; 4-Hydroxyphenylacetyl-CoA; 2-Hydroxy-3-(4-hydroxyphenyl)propenoate; 3,4-Dihydroxyphenylethyleneglycol; 3,4-Dihydroxymandelaldehyde; 5,6-Dihydroxyindole; Indole-5,6-quinone; 3,4-Dihydroxymandelate; 3-Methoxy-4-hydroxyphenylacetaldehyde; Homovanillate; 3-Methoxy-4-hydroxyphenylglycolaldehyde; 3-Methoxy-4-hydroxymandelate; Gentisate aldehyde; 3-Methoxytyramine; L-Metanephrine; L-Normetanephrine; 3-Hydroxyphenylacetate; 3-Methoxy-4-hydroxyphenylethyleneglycol; 4-Hydroxyphenylacetylglutamic acid; p-Hydroxyphenylacetylglycine; 2-Hydroxyhepta-2,4-dienedioate; 2-Carboxy-2,3-dihydro-5,6-dihydroxyindole; 4-Hydroxyphenylethanol; Salidroside; Stizolobate; Stizolobinate; Hordenine; 2,4-Dihydroxyhept-2-enedioate; 3,4-Dihydroxyphenylpropanoate; Cysteinyldopa; Phaeomelanin; Eumelanin; 5,6-Indolequinone-2-carboxylic acid; (R)-3-(3,4-Dihydroxyphenyl)lactate

## Related pathways
  Citrate cycle (TCA cycle); Phenylalanine metabolism; Phenylalanine, tyrosine and tryptophan biosynthesis; Pyruvate metabolism; Butanoate metabolism
